Organism: Citrus clementina
Source: MapMan bin assignment (PLAZA 5.0)

Component TUG1 (1):
LOC18047083

Component GCP2 (1):
- LOC18032268 (gamma-tubulin complex component 2)

Component GCP3 (1):
- LOC18039288 (gamma-tubulin complex component 3)

Component GCP4 (1):
- LOC18050064 (gamma-tubulin complex component 4)

Component GCP5 (1):
LOC18042193

Component GCP6 (1):
LOC18034501

Regulatory component GCP-WD/NEDD1 (3):
Ciclev10030832m.g Ciclev10033785m.g LOC18044739

MapMan bin: Cytoskeleton organisation > microtubular network > microtubule Tubulin heterodimer formation > gamma-Tubulin Ring Complex (gamma-TuRC)
Identifier: 20.1.2.1
Parent bin: Cytoskeleton organisation > microtubular network > microtubule Tubulin heterodimer formation
Child terms with annotated genes: Cytoskeleton organisation > microtubular network > microtubule Tubulin heterodimer formation > gamma-Tubulin Ring Complex (gamma-TuRC) > gamma tubulin component TUG1 (1); Cytoskeleton organisation > microtubular network > microtubule Tubulin heterodimer formation > gamma-Tubulin Ring Complex (gamma-TuRC) > component GCP2 (1); Cytoskeleton organisation > microtubular network > microtubule Tubulin heterodimer formation > gamma-Tubulin Ring Complex (gamma-TuRC) > component GCP3 (1); Cytoskeleton organisation > microtubular network > microtubule Tubulin heterodimer formation > gamma-Tubulin Ring Complex (gamma-TuRC) > component GCP4 (1); Cytoskeleton organisation > microtubular network > microtubule Tubulin heterodimer formation > gamma-Tubulin Ring Complex (gamma-TuRC) > component GCP5 (1); Cytoskeleton organisation > microtubular network > microtubule Tubulin heterodimer formation > gamma-Tubulin Ring Complex (gamma-TuRC) > component GCP6 (1); Cytoskeleton organisation > microtubular network > microtubule Tubulin heterodimer formation > gamma-Tubulin Ring Complex (gamma-TuRC) > regulatory component GCP-WD/NEDD1 (3)
